Lipopolysaccharide biosynthesis in Eikenella glucosivorans
Subsystem of 2766967.3 (emmamglass/ProbioticsAndWomensHealth), a genome-scale metabolic model of Eikenella glucosivorans. It holds 20 reactions and 22 genes.
The model file names no subsystems; reactions are grouped by the subsystem or pathway that their identifiers have in BiGG, VMH, KEGG or MetaCyc, so a group may be only a fragment of its pathway.
The model names genes by KEGG entries, such as eex:EZJ17_02280. These are probably homologs, not this organism's own genes.

reaction | equation | compartment | EC | gene rule | PMID
Udp-2,3-Diacylglucosamine Pyrophosphatase | UDP-2,3-bis(3-hydroxytetradecanoyl)glucosamine + H2O -> UMP + Lipid X + 2 H+ | cytosol | 3.6.1.54 | eex:EZJ17_02280 | -
Udp-2,3-Bis(3-Hydroxytetradecanoyl)Glucosamine:2,3-Bis-(3-Hydroxytetradecanoyl)-Alpha-D-Glucosaminyl-1-Phosphate 2,3-Bis(3-Hydroxytetradecanoyl)-Glucosaminyltransferase | UDP-2,3-bis(3-hydroxytetradecanoyl)glucosamine + Lipid X <-> Lipid A disaccharide + UDP | cytosol | 2.4.1.182 | ecor:SAMEA4412678_0938 | -
Lipid-A 4'-Kinase | Lipid A disaccharide + ATP <-> ADP + H+ + Lipid IV(A) | cytosol | 2.7.1.130 | vei:Veis_4893 or ecor:SAMEA4412678_1823 | -
Cmp-3-Deoxy-D-Manno-Oct-2-Ulosonate:Lipid Iva 3-Deoxy-D-Manno-Oct-2-Ulosonate Transferase | Lipid IV(A) + CMP-KDO <-> KDO-lipid IV(A) + CMP + H+ | cytosol | 2.4.99.12 | hhl:Halha_2401 or eex:EZJ17_00320 or hor:Hore_18890 | -
Cmp-3-Deoxy-D-Manno-Oct-2-Ulosonate:(Kdo)-Lipid Iva 3-Deoxy-D-Manno-Oct-2-Ulosonate Transferase | KDO-lipid IV(A) + CMP-KDO <-> kdo2-lipid iva + CMP + H+ | cytosol | 2.4.99.13 | hhl:Halha_2401 or eex:EZJ17_00320 or hor:Hore_18890 | -
LAUROYLACYLTRAN-RXN | kdo2-lipid iva + Dodecanoyl-ACP <-> Lauroyl-KDO2-lipid IV(A) + ACP | cytosol | 2.3.1.-, 2.3.1.241 | ecor:SAMEA4412678_0135 or ecor:SAMEA4412678_0893 | -
Endotoxin Synthesis (myristoyl transferase) | kdo2-lipid a + ACP <-> Lauroyl-KDO2-lipid IV(A) + Myristoyl-ACP | cytosol | 2.3.1.- | - | -
(3R)-3-Hydroxymyristoyl-[Acyl-Carrier Protein]:Udp-3-O-[(3R)-3-Hydroxymyristoyl]-Alpha-D-Glucosamine N-Acetyltransferase | UDP-2,3-bis(3-hydroxytetradecanoyl)glucosamine + ACP <-> UDP-3-O-(beta-hydroxymyristoyl)-D-glucosamine + HMA | cytosol | 2.3.1.191 | eex:EZJ17_00895 | -
LpxC deacetylase | UDP-3-O-(beta-hydroxymyristoyl)-N-acetylglucosamine + H2O <-> UDP-3-O-(beta-hydroxymyristoyl)-D-glucosamine + Acetate | cytosol | 3.5.1.108 | bhp:BHAMNSH16_10135 or ecor:SAMEA4412678_0966 | -
(R)-3-Hydroxytetradecanoly-[Acyl-Carrier-Protein]:Udp-N-Acetyl-Glucosamine 3-O-(3-Hydroxytetradecanoyl)Transferase | UDP-N-acetylglucosamine + H+ + HMA <-> UDP-3-O-(beta-hydroxymyristoyl)-N-acetylglucosamine + ACP | cytosol | 2.3.1.129 | ecor:SAMEA4412678_1266 | -
2-Dehydro-3-deoxy-D-octonate-8-phosphate | Phosphoenolpyruvate + D-Arabinose5-phosphate + H2O -> Phosphate + 3-Deoxy-D-manno-octulosonate8-phosphate | cytosol | 2.5.1.55, 4.1.2.16 | ecor:SAMEA4412678_0644 | -
3-Deoxy-Manno-Octulosonate-8-Phosphatase | 3-Deoxy-D-manno-octulosonate8-phosphate + H2O -> Phosphate + KDO | cytosol | 3.1.3.45 | eex:EZJ17_09205 | -
CTP:3-deoxy-D-manno-octulosonate cytidylyltransferase | CTP + KDO -> CMP-KDO + PPi + H+ | cytosol | 2.7.7.38 | eex:EZJ17_04140 or lyj:FKV23_08795 | -
sedoheptulose 7-phosphate isomerase | Sedoheptulose7-phosphate <-> D-Glycero-D-manno-heptose7-phosphate | cytosol | 5.3.1.28 | eex:EZJ17_06920 | -
D-glycero-D-manno-heptose 7-phosphate kinase | D-Glycero-D-manno-heptose7-phosphate + ATP <-> D-Glycero-D-manno-heptose1-7-bisphosphate + ADP + H+ | cytosol | 2.7.1.167 | ecor:SAMEA4412678_1967 | -
D-Glycero-Beta-D-Manno-Heptose 1,7-Bisphosphate 7-Phosphohydrolase | H2O + D-Glycero-D-manno-heptose1-7-bisphosphate <-> Phosphate + D-Glycero-D-manno-heptose1-phosphate | cytosol | 3.1.3.82 | eex:EZJ17_02755 | -
D-glycero-D-manno-hepose 1-phosphate adenyltransferase | D-Glycero-D-manno-heptose1-phosphate + ATP -> PPi + ADP-D-glycero-D-manno-heptose | cytosol | 2.7.7.70 | ecor:SAMEA4412678_1182 | -
ADP-D-glycero-D-manno-heptose 6-epimerase | ADP-D-glycero-D-manno-heptose <-> ADP-L-glycero-D-manno-heptose | cytosol | 5.1.3.20 | ecor:SAMEA4412678_1336 | -
D-glycero-alpha-D-manno-heptose 7-phosphate aldose-ketose-isomerase | Sedoheptulose7-phosphate <-> (5R)-5-[(1R)-1-hydroxy-2-(phosphonatooxy)ethyl]-alpha-D-lyxopyranose | cytosol | 5.3.1.28 | eex:EZJ17_06920 | -
D-Glycero-Alpha-D-Manno-Heptose 1,7-Bisphosphate 7-Phosphohydrolase | (5R)-5-[(1R)-1-hydroxy-2-(phosphonatooxy)ethyl]-1-O-phosphonato-alpha-D-lyxopyranose + H2O <-> 1-O-phosphonato-D-glycero-alpha-D-manno-heptopyranose + Phosphate | cytosol | 3.1.3.83 | eex:EZJ17_02755 | -

Genes: eex:EZJ17_09205, eex:EZJ17_02280, ecor:SAMEA4412678_0644, eex:EZJ17_04140, lyj:FKV23_08795, hhl:Halha_2401, eex:EZJ17_00320, hor:Hore_18890, bhp:BHAMNSH16_10135, ecor:SAMEA4412678_0966, ecor:SAMEA4412678_1967, ecor:SAMEA4412678_1336, ecor:SAMEA4412678_1182, ecor:SAMEA4412678_0135, ecor:SAMEA4412678_0893, vei:Veis_4893, ecor:SAMEA4412678_1823, eex:EZJ17_06920, eex:EZJ17_00895, eex:EZJ17_02755, ecor:SAMEA4412678_1266, ecor:SAMEA4412678_0938